A KEGG organism pathway
Organism: Astur gentilis (Northern goshawk) (Eukaryotes > Animals > Birds > Accipitriformes)
Genes are placed on KEGG's reference pathway by orthology. The organism may not use every step.
Only part of this genome's gene assignments is listed here.

## Reaction sequence 1
1) Acyl-CoA + Acetyl-CoA => 3-Oxoacyl-CoA. Acyl-CoA + Acetyl-CoA <=> CoA + 3-Oxoacyl-CoA (R00391, EC 2.3.1.16). Catalysed by acetyl-CoA acyltransferase 2: ACAA2 (126035605); acetyl-CoA acyltransferase: HADHB (126046487).
2) 3-Oxoacyl-CoA <=> (3S)-3-Hydroxyacyl-CoA. (3S)-3-Hydroxyacyl-CoA + NAD+ <=> 3-Oxoacyl-CoA + NADH + H+ (R01778, EC 1.1.1.211, 1.1.1.35). Catalysed by 3-hydroxyacyl-CoA dehydrogenase: HADH (126044964); enoyl-CoA hydratase / long-chain 3-hydroxyacyl-CoA dehydrogenase: HADHA (126046424).
3) (3S)-3-Hydroxyacyl-CoA <=> trans-2,3-Dehydroacyl-CoA. (3S)-3-Hydroxyacyl-CoA <=> trans-2,3-Dehydroacyl-CoA + H2O (R02685, EC 4.2.1.17). Catalysed by enoyl-CoA hydratase: ECHS1 (126043063); enoyl-CoA hydratase / long-chain 3-hydroxyacyl-CoA dehydrogenase: HADHA.
4) trans-2,3-Dehydroacyl-CoA => Acyl-CoA. Acyl-CoA + NADP+ <=> trans-2,3-Dehydroacyl-CoA + NADPH + H+ (R07162, EC 1.3.1.38). Catalysed by mitochondrial enoyl-[acyl-carrier protein] reductase / trans-2-enoyl-CoA reductase: MECR (126046844).
5) From the substrate of step 1: Butanoyl-CoA + Acetyl-CoA => 3-Oxohexanoyl-CoA. Acetyl-CoA + Butanoyl-CoA <=> CoA + 3-Oxohexanoyl-CoA (R01177, EC 2.3.1.16). Catalysed by acetyl-CoA acyltransferase 2: ACAA2; acetyl-CoA acyltransferase: HADHB.
6) 3-Oxohexanoyl-CoA <=> (S)-Hydroxyhexanoyl-CoA. (S)-Hydroxyhexanoyl-CoA + NAD+ <=> 3-Oxohexanoyl-CoA + NADH + H+ (R04748, EC 1.1.1.211, 1.1.1.35). Catalysed by 3-hydroxyacyl-CoA dehydrogenase: HADH; enoyl-CoA hydratase / long-chain 3-hydroxyacyl-CoA dehydrogenase: HADHA.
7) (S)-Hydroxyhexanoyl-CoA <=> trans-Hex-2-enoyl-CoA. (S)-Hydroxyhexanoyl-CoA <=> trans-Hex-2-enoyl-CoA + H2O (R04749, EC 4.2.1.17). Catalysed by enoyl-CoA hydratase: ECHS1; enoyl-CoA hydratase / long-chain 3-hydroxyacyl-CoA dehydrogenase: HADHA.
8) trans-Hex-2-enoyl-CoA => Hexanoyl-CoA. trans-Hex-2-enoyl-CoA + NADPH + H+ <=> Hexanoyl-CoA + NADP+ (R06985, EC 1.3.1.38). Catalysed by mitochondrial enoyl-[acyl-carrier protein] reductase / trans-2-enoyl-CoA reductase: MECR.
9) Hexanoyl-CoA + Acetyl-CoA => 3-Oxooctanoyl-CoA. Hexanoyl-CoA + Acetyl-CoA <=> CoA + 3-Oxooctanoyl-CoA (R04747, EC 2.3.1.16). Catalysed by acetyl-CoA acyltransferase 2: ACAA2; acetyl-CoA acyltransferase: HADHB.
10) 3-Oxooctanoyl-CoA <=> (S)-3-Hydroxyoctanoyl-CoA. (S)-3-Hydroxyoctanoyl-CoA + NAD+ <=> 3-Oxooctanoyl-CoA + NADH + H+ (R04745, EC 1.1.1.211, 1.1.1.35). Catalysed by 3-hydroxyacyl-CoA dehydrogenase: HADH; enoyl-CoA hydratase / long-chain 3-hydroxyacyl-CoA dehydrogenase: HADHA.
11) (S)-3-Hydroxyoctanoyl-CoA <=> trans-Oct-2-enoyl-CoA. (S)-3-Hydroxyoctanoyl-CoA <=> trans-Oct-2-enoyl-CoA + H2O (R04746, EC 4.2.1.17). Catalysed by enoyl-CoA hydratase: ECHS1; enoyl-CoA hydratase / long-chain 3-hydroxyacyl-CoA dehydrogenase: HADHA.
12) trans-Oct-2-enoyl-CoA => Octanoyl-CoA. Octanoyl-CoA + NADP+ <=> trans-Oct-2-enoyl-CoA + NADPH + H+ (R03776, EC 1.3.1.38). Catalysed by mitochondrial enoyl-[acyl-carrier protein] reductase / trans-2-enoyl-CoA reductase: MECR.
13) Octanoyl-CoA + Acetyl-CoA => 3-Oxodecanoyl-CoA. Octanoyl-CoA + Acetyl-CoA <=> CoA + 3-Oxodecanoyl-CoA (R03778, EC 2.3.1.16). Catalysed by acetyl-CoA acyltransferase 2: ACAA2; acetyl-CoA acyltransferase: HADHB.
14) 3-Oxodecanoyl-CoA <=> (S)-Hydroxydecanoyl-CoA. (S)-Hydroxydecanoyl-CoA + NAD+ <=> 3-Oxodecanoyl-CoA + NADH + H+ (R04743, EC 1.1.1.211, 1.1.1.35). Catalysed by 3-hydroxyacyl-CoA dehydrogenase: HADH; enoyl-CoA hydratase / long-chain 3-hydroxyacyl-CoA dehydrogenase: HADHA.
15) (S)-Hydroxydecanoyl-CoA <=> trans-Dec-2-enoyl-CoA. (S)-Hydroxydecanoyl-CoA <=> trans-Dec-2-enoyl-CoA + H2O (R04744, EC 4.2.1.17). Catalysed by enoyl-CoA hydratase: ECHS1; enoyl-CoA hydratase / long-chain 3-hydroxyacyl-CoA dehydrogenase: HADHA.
16) trans-Dec-2-enoyl-CoA => Decanoyl-CoA. Decanoyl-CoA + NADP+ <=> trans-Dec-2-enoyl-CoA + NADPH + H+ (R04753, EC 1.3.1.38). Catalysed by mitochondrial enoyl-[acyl-carrier protein] reductase / trans-2-enoyl-CoA reductase: MECR.
17) Decanoyl-CoA + Acetyl-CoA => 3-Oxododecanoyl-CoA. Decanoyl-CoA + Acetyl-CoA <=> CoA + 3-Oxododecanoyl-CoA (R04742, EC 2.3.1.16). Catalysed by acetyl-CoA acyltransferase 2: ACAA2; acetyl-CoA acyltransferase: HADHB.
18) 3-Oxododecanoyl-CoA <=> (S)-3-Hydroxydodecanoyl-CoA. (S)-3-Hydroxydodecanoyl-CoA + NAD+ <=> 3-Oxododecanoyl-CoA + NADH + H+ (R04741, EC 1.1.1.211, 1.1.1.35). Catalysed by 3-hydroxyacyl-CoA dehydrogenase: HADH; enoyl-CoA hydratase / long-chain 3-hydroxyacyl-CoA dehydrogenase: HADHA.
19) (S)-3-Hydroxydodecanoyl-CoA <=> 2-trans-Dodecenoyl-CoA. (S)-3-Hydroxydodecanoyl-CoA <=> 2-trans-Dodecenoyl-CoA + H2O (R04170, EC 4.2.1.17). Catalysed by enoyl-CoA hydratase: ECHS1; enoyl-CoA hydratase / long-chain 3-hydroxyacyl-CoA dehydrogenase: HADHA.
20) 2-trans-Dodecenoyl-CoA => Lauroyl-CoA. Lauroyl-CoA + NADP+ <=> 2-trans-Dodecenoyl-CoA + NADPH + H+ (R03856, EC 1.3.1.38). Catalysed by mitochondrial enoyl-[acyl-carrier protein] reductase / trans-2-enoyl-CoA reductase: MECR.
21) Lauroyl-CoA + Acetyl-CoA => 3-Oxotetradecanoyl-CoA. Lauroyl-CoA + Acetyl-CoA <=> CoA + 3-Oxotetradecanoyl-CoA (R03858, EC 2.3.1.16). Catalysed by acetyl-CoA acyltransferase 2: ACAA2; acetyl-CoA acyltransferase: HADHB.
22) 3-Oxotetradecanoyl-CoA <=> (S)-3-Hydroxytetradecanoyl-CoA. (S)-3-Hydroxytetradecanoyl-CoA + NAD+ <=> 3-Oxotetradecanoyl-CoA + NADH (R04739, EC 1.1.1.211, 1.1.1.35). Catalysed by 3-hydroxyacyl-CoA dehydrogenase: HADH; enoyl-CoA hydratase / long-chain 3-hydroxyacyl-CoA dehydrogenase: HADHA.
23) (S)-3-Hydroxytetradecanoyl-CoA <=> trans-Tetradec-2-enoyl-CoA. (S)-3-Hydroxytetradecanoyl-CoA <=> trans-Tetradec-2-enoyl-CoA + H2O (R04740, EC 4.2.1.17). Catalysed by enoyl-CoA hydratase: ECHS1; enoyl-CoA hydratase / long-chain 3-hydroxyacyl-CoA dehydrogenase: HADHA.
24) trans-Tetradec-2-enoyl-CoA => Tetradecanoyl-CoA. Tetradecanoyl-CoA + NADP+ <=> trans-Tetradec-2-enoyl-CoA + NADPH + H+ (R03989, EC 1.3.1.38). Catalysed by mitochondrial enoyl-[acyl-carrier protein] reductase / trans-2-enoyl-CoA reductase: MECR.
25) Tetradecanoyl-CoA + Acetyl-CoA => 3-Oxopalmitoyl-CoA. Tetradecanoyl-CoA + Acetyl-CoA <=> CoA + 3-Oxopalmitoyl-CoA (R03991, EC 2.3.1.16). Catalysed by acetyl-CoA acyltransferase 2: ACAA2; acetyl-CoA acyltransferase: HADHB.
26) 3-Oxopalmitoyl-CoA <=> (S)-3-Hydroxyhexadecanoyl-CoA. (S)-3-Hydroxyhexadecanoyl-CoA + NAD+ <=> 3-Oxopalmitoyl-CoA + NADH + H+ (R04737, EC 1.1.1.211, 1.1.1.35). Catalysed by 3-hydroxyacyl-CoA dehydrogenase: HADH; enoyl-CoA hydratase / long-chain 3-hydroxyacyl-CoA dehydrogenase: HADHA.
27) (S)-3-Hydroxyhexadecanoyl-CoA <=> trans-Hexadec-2-enoyl-CoA. (S)-3-Hydroxyhexadecanoyl-CoA <=> trans-Hexadec-2-enoyl-CoA + H2O (R04738, EC 4.2.1.17). Catalysed by enoyl-CoA hydratase: ECHS1; enoyl-CoA hydratase / long-chain 3-hydroxyacyl-CoA dehydrogenase: HADHA.
28) trans-Hexadec-2-enoyl-CoA => Palmitoyl-CoA. Palmitoyl-CoA + NADP+ <=> trans-Hexadec-2-enoyl-CoA + NADPH + H+ (R01278, EC 1.3.1.38). Catalysed by mitochondrial enoyl-[acyl-carrier protein] reductase / trans-2-enoyl-CoA reductase: MECR.

## Further reactions
- Palmitoyl-CoA => Hexadecanoic acid. Palmitoyl-CoA + H2O <=> CoA + Hexadecanoic acid (R01274, EC 3.1.2.2, 3.1.2.22). Catalysed by acyl-coenzyme A thioesterase 1/2/4: DNAL1 (126049172), 126049174, 126049262; palmitoyl-protein thioesterase: PPT2 (126034828), PPT1 (126047353); acyl-coenzyme A thioesterase 7: ACOT7 (126039955).
- Malonyl-CoA + Very-long-chain acyl-CoA => Very-long-chain 3-oxoacyl-CoA. Very-long-chain acyl-CoA + Malonyl-CoA <=> Very-long-chain 3-oxoacyl-CoA + CO2 + CoA (R10825, EC 2.3.1.199). Catalysed by elongation of very long chain fatty acids protein 6: ELOVL3 (126042855), ELOVL6 (126044914); elongation of very long chain fatty acids protein 2: ELOVL2 (126048707); elongation of very long chain fatty acids protein 5: ELOVL5 (126046685); elongation of very long chain fatty acids protein 1: ELOVL1 (126041508); elongation of very long chain fatty acids protein 4: ELOVL4 (126046126), 126047606; elongation of very long chain fatty acids protein 7: 126035368, ELOVL7 (126036070).
- Very-long-chain 3-oxoacyl-CoA => Very-long-chain (3R)-3-hydroxyacyl-CoA. Very-long-chain (3R)-3-hydroxyacyl-CoA + NADP+ <=> Very-long-chain 3-oxoacyl-CoA + NADPH + H+ (R10826, EC 1.1.1.330). Catalysed by 17beta-estradiol 17-dehydrogenase / very-long-chain 3-oxoacyl-CoA reductase: HSD17B12 (126049420).
- Very-long-chain (3R)-3-hydroxyacyl-CoA => Very-long-chain trans-2,3-dehydroacyl-CoA. Very-long-chain (3R)-3-hydroxyacyl-CoA <=> Very-long-chain trans-2,3-dehydroacyl-CoA + H2O (R10827, EC 4.2.1.134). Catalysed by very-long-chain (3R)-3-hydroxyacyl-CoA dehydratase: HACD4 (126036596), HACD1 (126037873), HACD2 (126040152), HACD3 (126044053).
- Very-long-chain trans-2,3-dehydroacyl-CoA => Long-chain acyl-CoA. Very-long-chain acyl-CoA + NADP+ <=> Very-long-chain trans-2,3-dehydroacyl-CoA + NADPH + H+ (R10828, EC 1.3.1.93). Catalysed by very-long-chain enoyl-CoA reductase: 126041536, TECR (126042711).
- Long-chain acyl-CoA => Long-chain fatty acid. Long-chain acyl-CoA + H2O <=> Long-chain fatty acid + CoA (R09450, EC 3.1.2.2). Catalysed by acyl-coenzyme A thioesterase 1/2/4: DNAL1, 126049174, 126049262; acyl-coenzyme A thioesterase THEM4: THEM4 (126041123); acyl-coenzyme A thioesterase 7: ACOT7; acyl-coenzyme A thioesterase MBLAC2: MBLAC2 (126035900).

This pathway is Fatty acid elongation - Astur gentilis (Northern goshawk).
KEGG pathway agen00062
Class: Metabolism > Lipid metabolism

## Modules complete in this genome
- Fatty acid elongation in endoplasmic reticulum (M00415)
- Fatty acid elongation in mitochondria (M00085)
